One subsystem of EMBL GEMs Curtobacterium ammoniigenes NBRC 101786, a genome-scale metabolic model of Curtobacterium ammoniigenes NBRC 101786: 6 reactions and 3 genes.
The model file names no subsystems; reactions are grouped by the subsystem or pathway that their identifiers have in BiGG, VMH, KEGG or MetaCyc, so a group may be only a fragment of its pathway.

- H+ + NADH + O2 + 4-Hydroxyphenylacetate => H2O + NAD+ + 3-4-Dihydroxyphenylacetate in the cytosol. 4 hydroxyphenylacetate 3 monooxygenase nadh (EC 1.14.14.9), encoded by WP_083527992.1.
- O2 + 3-4-Dihydroxyphenylacetate => H+ + 2-Hydroxy-5-carboxymethylmuconate-Semialdehyde in the cytosol. 3 4 dihydroxyphenylacetate 2 3 dioxygenase (EC 1.13.11.15), no gene assigned.
- H2O + NAD+ + 2-Hydroxy-5-carboxymethylmuconate-Semialdehyde => 2 H+ + NADH + 5-Carboxymethyl-2-hydroxymuconate in the cytosol. 4 carboxy 2 hydroxymuconate 6 semialdehyde dehydrogenase (EC 1.2.1.60), encoded by WP_066517039.1.
- H+ + 5-Carboxy-2-oxohept-3-enedioate => CO2 + 2-Hydroxyhepta-2-4-dienedioate in the cytosol. 5 carboxy 2 oxohept 3 enedioate decarboxylation, encoded by WP_066516520.1.
- H2O + 2-Hydroxyhepta-2-4-dienedioate => 4-Hydroxy-2-ketopimelate in the cytosol. 2hh24dd hydratase, no gene assigned.
- 4-Hydroxy-2-ketopimelate => Pyruvate + Succinic semialdehyde in the cytosol. 4h2kpi Lyase (EC 4.1.2.52), no gene assigned.

Subsystem: 4 hydroxyphenylacetate catabolism